Dimethylallyl diphosphate biosynthesis in Mycolicibacterium peregrinum

Class: Isoprenoid biosynthesis. Proteins placed by automatic annotation (unreviewed entries).

Sub-pathway: dimethylallyl diphosphate from (2E)-4-hydroxy-3-methylbutenyl diphosphate
Step 1 of 1: 4-hydroxy-3-methylbut-2-enyl diphosphate reductase (EC 1.17.7.4). Genes: ispH (EJD98_25950, A0A1X2AUT7)
  dimethylallyl diphosphate + 2 oxidized [2Fe-2S]-[ferredoxin] + H2O = (2E)-4-hydroxy-3-methylbut-2-enyl diphosphate + 2 reduced [2Fe-2S]-[ferredoxin] + 2 H(+) [RHEA:24825]
  isopentenyl diphosphate + 2 oxidized [2Fe-2S]-[ferredoxin] + H2O = (2E)-4-hydroxy-3-methylbut-2-enyl diphosphate + 2 reduced [2Fe-2S]-[ferredoxin] + 2 H(+) [RHEA:24488]
